NADH dehydrogenase in Basfia succiniciproducens JF4016

Genome GCF_011455875.1 (Gammaproteobacteria); 1 of 15 orthologous groups present.

- NuoF, NADH:ubiquinone oxidoreductase, NADH-binding 51 kD subunit (chain F) (COG1894; EC 7.1.1.2): A4G13_RS01495 (WP_090654675.1, 612 aa)
Not found in this genome: NuoB (COG0377), NuoD (COG0649), NuoK (COG0713), NuoA (COG0838), NuoJ (COG0839), NuoC (COG0852), NuoH (COG1005), NuoN (COG1007), NuoM (COG1008), NuoL (COG1009), NuoG (COG1034), NuoI (COG1143), NuoE (COG1905), NDUFA12 (COG3761)
